Glycolysis in Poriferisphaera corsica

Class: Carbohydrate degradation. Proteins placed by automatic annotation (unreviewed entries).

Sub-pathway: D-glyceraldehyde 3-phosphate and glycerone phosphate from D-glucose
Step 2 of 4: glucose-6-phosphate isomerase (EC 5.3.1.9). Genes: pgi (KS4_14970, A0A517YT82)
  alpha-D-glucose 6-phosphate = beta-D-fructose 6-phosphate [RHEA:11816]
Step 3 of 4: diphosphate--fructose-6-phosphate 1-phosphotransferase (EC 2.7.1.90). Genes: pfp_1 (KS4_03070, A0A517YPY2), pfkA1 (KS4_33750, A0A517YYJ0)
  beta-D-fructose 6-phosphate + diphosphate = beta-D-fructose 1,6-bisphosphate + phosphate + H(+) [RHEA:13613]
Step 3 of 4: 6-phosphofructokinase (EC 2.7.1.11); diphosphate--fructose-6-phosphate 1-phosphotransferase (EC 2.7.1.90). Genes: pfp_2 (KS4_37030, A0A517YZF2)
  beta-D-fructose 6-phosphate + ATP = beta-D-fructose 1,6-bisphosphate + ADP + H(+) [RHEA:16109]
  beta-D-fructose 6-phosphate + diphosphate = beta-D-fructose 1,6-bisphosphate + phosphate + H(+) [RHEA:13613]
Step 4 of 4: fructose-bisphosphate aldolase (EC 4.1.2.13). Genes: fba (KS4_22590, A0A517YVH1)
  beta-D-fructose 1,6-bisphosphate = D-glyceraldehyde 3-phosphate + dihydroxyacetone phosphate [RHEA:14729]

Sub-pathway: D-glyceraldehyde 3-phosphate from glycerone phosphate
Step 1 of 1: triose-phosphate isomerase (EC 5.3.1.1). Genes: tpiA (KS4_32580, A0A517YY84)
  D-glyceraldehyde 3-phosphate = dihydroxyacetone phosphate [RHEA:18585]

Sub-pathway: pyruvate from D-glyceraldehyde 3-phosphate
Step 2 of 5: phosphoglycerate kinase (EC 2.7.2.3). Genes: pgk (KS4_33070, A0A517YYD0)
  (2R)-3-phosphoglycerate + ATP = (2R)-3-phospho-glyceroyl phosphate + ADP [RHEA:14801]
Step 3 of 5: phosphoglycerate mutase (2,3-diphosphoglycerate-dependent) (EC 5.4.2.11); phosphoglycerate mutase (2,3-diphosphoglycerate-independent) (EC 5.4.2.12). Genes: gpmI (KS4_29650, A0A517YXE3)
  (2R)-2-phosphoglycerate = (2R)-3-phosphoglycerate [RHEA:15901]
Step 4 of 5: phosphopyruvate hydratase (EC 4.2.1.11). Genes: eno_1 (KS4_19360, A0A517YUI6), eno_2 (KS4_29180, A0A517YX88)
  (2R)-2-phosphoglycerate = phosphoenolpyruvate + H2O [RHEA:10164]
Step 5 of 5: pyruvate kinase (EC 2.7.1.40). Genes: pyk (KS4_00560, A0A517YP80)
  pyruvate + ATP = phosphoenolpyruvate + ADP + H(+) [RHEA:18157]
